Pathway: Cysteine and methionine metabolism - Ips typographus (European spruce bark beetle)
KEGG pathway ity00270
Organism: Ips typographus (European spruce bark beetle)
Derived from the reference map by orthology, which does not show that the pathway is active here.
Only part of this genome's gene assignments is listed here.
Class: Metabolism > Amino acid metabolism

Cysteine and methionine are sulfur-containing amino acids. Cysteine is synthesized from serine through different pathways in different organism groups. In bacteria and plants, cysteine is converted from serine (via acetylserine) by transfer of hydrogen sulfide. In animals, methionine-derived homocysteine is used as sulfur source and its condensation product with serine (cystathionine) is converted to cysteine. Cysteine is metabolized to pyruvate in multiple routes. Methionine is an essential amino acid, which animals cannot synthesize. In bacteria and plants, methionine is synthesized from aspartate. S-Adenosylmethionine (SAM), synthesized from methionine and ATP, is a methyl group donor in many important transfer reactions including DNA methylation for regulation of gene expression. SAM may also be used to regenerate methionine in the methionine salvage pathway.

Reactions:
L-Methionine => S-Adenosyl-L-methionine. Orthophosphate + Diphosphate + S-Adenosyl-L-methionine <=> ATP + L-Methionine + H2O (R00177, EC 2.5.1.6). Catalysed by S-adenosylmethionine synthetase: Sam-S (145736429).
S-Methyl-5-thio-D-ribose 1-phosphate <=> S-Methyl-5-thio-D-ribulose 1-phosphate (R04420, EC 5.3.1.23). Catalysed by methylthioribose-1-phosphate isomerase: 145730106.
L-Cystathionine => L-Homocysteine. L-Cystathionine + H2O <=> L-Homocysteine + Ammonia + Pyruvate (R01286, EC 4.4.1.13). Catalysed by kynurenine---oxoglutarate transaminase / cysteine-S-conjugate beta-lyase / glutamine---phenylpyruvate transaminase: Kyat (145731280).
L-Cysteine <=> Pyruvate. L-Cysteine + H2O <=> Hydrogen sulfide + Pyruvate + Ammonia (R00782, EC 4.4.1.13). Catalysed by kynurenine---oxoglutarate transaminase / cysteine-S-conjugate beta-lyase / glutamine---phenylpyruvate transaminase: Kyat.
L-Cystine => Thiocysteine. L-Cystine + H2O <=> Pyruvate + Ammonia + Thiocysteine (R02408, EC 4.4.1.13). Catalysed by kynurenine---oxoglutarate transaminase / cysteine-S-conjugate beta-lyase / glutamine---phenylpyruvate transaminase: Kyat.
(2R)-3-Sulfolactate <=> 3-Sulfopyruvate. (2R)-3-Sulfolactate + NAD+ <=> 3-Sulfopyruvate + NADH + H+ (R07136, EC 1.1.1.37). Catalysed by malate dehydrogenase: Mdh2 (145726232).
